Organism: Marinicella litoralis. Proteins placed by automatic annotation (unreviewed entries).

Sub-pathway: L-threonine from L-aspartate
Step 1 of 5: aspartate kinase (EC 2.7.2.4); homoserine dehydrogenase (EC 1.1.1.3). Genes: C8D91_2102 (A0A4R6XJ63), C8D91_0302 (A0A4V3DIW7)
  L-aspartate + ATP = 4-phospho-L-aspartate + ADP [RHEA:23776]
  L-homoserine + NAD(+) = L-aspartate 4-semialdehyde + NADH + H(+) [RHEA:15757]
  L-homoserine + NADP(+) = L-aspartate 4-semialdehyde + NADPH + H(+) [RHEA:15761]
Step 2 of 5: aspartate-semialdehyde dehydrogenase (EC 1.2.1.11). Genes: asd (C8D91_0988, A0A4R6XWH7)
  L-aspartate 4-semialdehyde + phosphate + NADP(+) = 4-phospho-L-aspartate + NADPH + H(+) [RHEA:24284]
Step 4 of 5: homoserine kinase (EC 2.7.1.39). Genes: thrB (C8D91_0303, A0A4R6XTZ3)
  L-homoserine + ATP = O-phospho-L-homoserine + ADP + H(+) [RHEA:13985]
Step 5 of 5: threonine synthase (EC 4.2.3.1). Genes: C8D91_0304 (A0A4R6Y037)
  O-phospho-L-homoserine + H2O = L-threonine + phosphate [RHEA:10840]

Not placed at a step:
Other members. Genes: C8D91_0072 (A0A4R6XTC7)

Pathway: L-threonine biosynthesis (amino-acid biosynthesis) in Marinicella litoralis.
